Transcriptional misregulation in cancer - Sus scrofa (pig)
KEGG pathway ssc05202
Organism: Sus scrofa (pig) (Eukaryotes > Animals > Mammals > Artiodactyla)
The steps and any description are KEGG's general ones. This genome's genes are matched to them by orthology.
Class: Human Diseases > Cancer: overview

In tumor cells, genes encoding transcription factors (TFs) are often amplified, deleted, rearranged via chromosomal translocation and inversion, or subjected to point mutations that result in a gain- or loss-of- function. In hematopoietic cancers and solid tumors, the translocations and inversions increase or deregulate transcription of the oncogene. Recurrent chromosome translocations generate novel fusion oncoproteins, which are common in myeloid cancers and soft-tissue sarcomas. The fusion proteins have aberrant transcriptional function compared to their wild-type counterparts. These fusion transcription factors alter expression of target genes, and thereby result in a variety of altered cellular properties that contribute to the tumourigenic process.

Interactions and regulation (reference wiring, genes placed by orthology):
* SP1 binds ZBTB17.
* CEBPA induces expression of PER2.
* LYL1 binds TCF3.
* SPI1 induces expression of CD14, ITGAM and FCGR1A.
* RXRA/RXRB/RXRG binds PPARG.
* SIN3A binds NCOR1.
* NFKBIZ binds NFKB1/RELA.

Genes:
* HPGD (100156186): 15-hydroxyprostaglandin dehydrogenase [NAD(+)] [K00069; EC 1.1.1.141]
* FUT8 (396933): alpha-(1,6)-fucosyltransferase [K00717; EC 2.4.1.68]
* ELANE (100522182): neutrophil elastase [K01327; EC 3.4.21.37]
* PLAT (397121): tissue-type plasminogen activator precursor [K01343; EC 3.4.21.68]
* PLAU (396985): urokinase-type plasminogen activator precursor [K01348; EC 3.4.21.73]
* GZMB (100233184): granzyme B precursor [K01353; EC 3.4.21.79]
* 100739080: LOW QUALITY PROTEIN: mast cell protease 3 [K01353; EC 3.4.21.79]
* MMP3 (396769): stromelysin-1 precursor [K01394; EC 3.4.24.17]
* MMP9 (654325): matrix metalloproteinase-9 precursor [K01403; EC 3.4.24.35]
* WNT16 (100511484): protein Wnt-16 [K01558]
* BAX (396633): apoptosis regulator BAX isoform X1 [K02159]
* BCL2A1 (100156860): bcl-2-related protein A1 [K02162]
* CDK9 (100307051): cyclin-dependent kinase 9 [K02211; EC 2.7.11.22, 2.7.11.23]
* NFKB1 (751869): nuclear factor NF-kappa-B p105 subunit [K02580]
* NGFR (100525607): tumor necrosis factor receptor superfamily member 16 [K02583]
* PER2 (100154609): period circadian protein homolog 2 isoform X1 [K02633]
* CD40 (397395): tumor necrosis factor receptor superfamily member 5 precursor [K03160]
* TRAF1 (100627029): TNF receptor-associated factor 1 [K03172]
* NTRK1 (100154471): high affinity nerve growth factor receptor [K03176; EC 2.7.10.1]
* ETV7 (100156210): transcription factor ETV7 isoform X2 [K03211]
* ETV6 (100157726): transcription factor ETV6 isoform X1 [K03211]
* POLK (100518650): LOW QUALITY PROTEIN: DNA polymerase kappa [K03511; EC 2.7.7.7]
* PDGFA (100519764): platelet-derived growth factor subunit A isoform X5 [K04359]
* ELK4 (100626141): ETS domain-containing protein Elk-4 [K04376]
* MYC (448810): myc proto-oncogene protein [K04377]
* IL1R2 (100628112): interleukin-1 receptor type 2 precursor [K04387]
* TGFBR2 (100038019): TGF-beta receptor type-2 [K04388; EC 2.7.11.30]
* CD14 (100037938): monocyte differentiation antigen CD14 precursor [K04391]
* GADD45G (100152997): growth arrest and DNA damage-inducible protein GADD45 gamma [K04402]
* GADD45B (100621090): growth arrest and DNA damage-inducible protein GADD45 beta [K04402]
* GADD45A (733669): growth arrest and DNA damage-inducible protein GADD45 alpha [K04402]
* TP53 (397276): cellular tumor antigen p53 [K04451]
* DDIT3 (100240743): DNA damage-inducible transcript 3 protein [K04452]
* MAX (100517170): protein max isoform X1 [K04453]
* MEF2C (733590): myocyte-specific enhancer factor 2C [K04454]
* BCL2L1 (397536): bcl-2-like protein 1 [K04570]
* NCOR1 (100628075): LOW QUALITY PROTEIN: nuclear receptor corepressor 1 [K04650]
* SMAD1 (397016): mothers against decapentaplegic homolog 1 [K04676]
* SP1 (396575): transcription factor Sp1 isoform X1 [K04684]
* ATM (100101922): serine-protein kinase ATM [K04728; EC 2.7.11.1]
* RELA (100135665): transcription factor p65 [K04735]
* IL2RB (100621776): interleukin-2 receptor subunit beta isoform X1 [K05069]
* IGF1R (397350): insulin-like growth factor 1 receptor precursor [K05087; EC 2.7.10.1]
* CSF1R (100517086): macrophage colony-stimulating factor 1 receptor isoform X1 [K05090; EC 2.7.10.1]
* FLT3 (100515445): receptor-type tyrosine-protein kinase FLT3 isoform X2 [K05092; EC 2.7.10.1]
* FLT1 (396763): vascular endothelial growth factor receptor 1 isoform X2 [K05096; EC 2.7.10.1]
* MET (654328): hepatocyte growth factor receptor precursor [K05099; EC 2.7.10.1]
* GRIA3 (100519996): glutamate receptor 3 isoform X2 [K05199]
* IL6 (399500): interleukin-6 precursor [K05405]
* CD86 (397441): T-lymphocyte activation antigen CD86 precursor [K05413]
* CSF2 (397208): granulocyte-macrophage colony-stimulating factor precursor [K05427]
* IGF1 (397491): insulin-like growth factor I precursor [K05459]
* PTK2 (102167153): focal adhesion kinase 1 isoform X1 [K05725; EC 2.7.10.2]
* PTCRA (100126289): pre T-cell antigen receptor alpha [K06056]
* HDAC2 (100156170): histone deacetylase 2 [K06067; EC 3.5.1.98]
* HDAC1 (100622482): histone deacetylase 1 [K06067; EC 3.5.1.98]
* ITGAM (397459): integrin alpha-M isoform X2 [K06461]
* FCGR1A (613130): high affinity immunoglobulin gamma Fc receptor I precursor [K06498]
* PROM1 (100511336): prominin-1 isoform X1 [K06532]
* TSPAN7 (100526026): tetraspanin-7 [K06571]
* ITGB7 (397221): integrin beta-7 isoform X1 [K06590]
* CDKN2C (100515210): cyclin-dependent kinase inhibitor 2C [K06622]
* CDKN1B (397584): cyclin-dependent kinase inhibitor 1B [K06624]
* CDKN1A (100152215): LOW QUALITY PROTEIN: cyclin-dependent kinase inhibitor 1 [K06625]
* CCNA1 (100156017): cyclin-A1 [K06627]
* CCNA2 (100415929): cyclin-A2 [K06627]
* MDM2 (100125959): E3 ubiquitin-protein ligase Mdm2 [K06643; EC 2.3.2.27]
* 100038328: immunoglobulin heavy variable 3-23 [K06856]
* 396781: IgG heavy chain precursor [K06856]
* FOXO1 (397077): forkhead box protein O1 [K07201]
* HHEX (397232): hematopoietically-expressed homeobox protein HHEX [K08024]
* RUNX1 (100512633): runt-related transcription factor 1 [K08367]
* RXRA (397306): retinoic acid receptor RXR-alpha isoform X1 [K08524]
* RXRB (100156801): retinoic acid receptor RXR-beta [K08525]
* RXRG (445465): retinoic acid receptor RXR-gamma [K08526]
* RARA (396709): retinoic acid receptor alpha isoform X2 [K08527]
* PPARG (397671): peroxisome proliferator-activated receptor gamma [K08530]
* NR4A3 (397479): nuclear receptor subfamily 4 group A member 3 [K08559]
* CDK14 (100515962): cyclin-dependent kinase 14 isoform X1 [K08821; EC 2.7.11.22]
* BMP2K (100624635): BMP-2-inducible protein kinase isoform X1 [K08854; EC 2.7.11.1]
* MAF (106510466): transcription factor Maf [K09035]
* ATF1 (102158891): LOW QUALITY PROTEIN: cyclic AMP-dependent transcription factor ATF-1 [K09053]
* CEBPA (397307): CCAAT/enhancer-binding protein alpha [K09055]
* TCF3 (100524070): transcription factor E2-alpha isoform X1 [K09063]
* TFE3 (100511298): transcription factor E3 isoform X1 [K09105]
* MYCN (100518190): N-myc proto-oncogene protein [K09109]
* KMT2A (100623006): histone-lysine N-methyltransferase 2A isoform X1 [K09186; EC 2.1.1.354]
* WT1 (397338): Wilms tumor protein homolog [K09234]
* REL (100525104): proto-oncogene c-Rel isoform X1 [K09254]
* RUNX2 (100737965): runt-related transcription factor 2 isoform X1 [K09278]
* 100359361: high mobility group protein HMGI-C [K09283]
* HMGA2 (100513206): high mobility group protein HMGI-C isoform X2 [K09283]
* ZEB1 (100520325): LOW QUALITY PROTEIN: zinc finger E-box-binding homeobox 1 [K09299]
* TLX1 (100157458): LOW QUALITY PROTEIN: T-cell leukemia homeobox protein 1 [K09340]
* PBX1 (100154639): pre-B-cell leukemia transcription factor 1 isoform X3 [K09355]
* PAX7 (100625823): paired box protein Pax-7 isoform X1 [K09381]
* PAX3 (414901): paired box protein Pax-3 isoform X1 [K09381]
* PAX5 (100520167): paired box protein Pax-5 isoform X1 [K09383]
* ETV1 (100513560): ETS translocation variant 1 isoform X1 [K09431]
* ERG (100625364): transcriptional regulator ERG [K09435]
* FLI1 (100515914): Friend leukemia integration 1 transcription factor isoform X1 [K09436]
* FEV (110257031): protein FEV [K09437]
* SPI1 (414912): transcription factor PU.1 [K09438]
* MITF (414902): microphthalmia-associated transcription factor [K09455]
* TMPRSS2 (100739292): LOW QUALITY PROTEIN: transmembrane protease serine 2 [K09633; EC 3.4.21.122]
* CXCL8 (396880): interleukin-8 precursor [K10030]
* CEBPB (397360): CCAAT/enhancer-binding protein beta [K10048]
* CEBPE (100157564): CCAAT/enhancer-binding protein epsilon [K10051]
* RUNX1T1 (100155449): LOW QUALITY PROTEIN: protein CBFA2T1 [K10053]
* PML (100157336): LOW QUALITY PROTEIN: protein PML [K10054; EC 2.3.2.-]
* ZBTB16 (100625290): zinc finger and BTB domain-containing protein 16 [K10055]
* JUP (397592): junction plakoglobin [K10056]
* IGFBP3 (448812): insulin-like growth factor binding protein 3 [K10138]
* DDB2 (100513197): DNA damage-binding protein 2 isoform X2 [K10140]
* CCND2 (397162): G1/S-specific cyclin-D2 [K10151]
* ZBTB17 (100620358): zinc finger and BTB domain-containing protein 17 isoform X1 [K10500]
* 100620407: T cell receptor alpha chain V region [K10784]
* 100626606: T cell receptor alpha chain V region [K10784]
* 110255290: T cell receptor alpha chain V region [K10784]
* 110261595: T cell receptor alpha chain V region [K10784]
* 100621559: T-cell receptor beta chain V region [K10785]
* 110257615: T-cell receptor beta chain V region [K10785]
* MPO (100517120): LOW QUALITY PROTEIN: myeloperoxidase [K10789; EC 1.11.2.2]
* H3C4 (100154511): histone H3.1 [K11253]
* H3C14 (100156741): histone H3.2 [K11253]
* H3-3B (100521680): histone H3.3 [K11253]
* H4C12 (100525821): LOW QUALITY PROTEIN: uncharacterized protein LOC100525821 [K11253]
* 100627410: histone H3.3-like [K11253]
* H3C15 (102161782): histone H3 [K11253]
* H3C6 (106504121): histone H3.1 [K11253]
* H3C12 (110261664): histone H3.1 [K11253]
* 110261735: uncharacterized protein LOC110261735 [K11253]
* H3-3A (396970): histone H3.3 [K11253]
* SUPT3H (100154712): transcription initiation protein SPT3 homolog isoform X1 [K11313]
* NSD2 (100515039): histone-lysine N-methyltransferase NSD2 isoform X1 [K11424; EC 2.1.1.357]
* DOT1L (100738665): histone-lysine N-methyltransferase, H3 lysine-79 specific isoform X1 [K11427; EC 2.1.1.360]
* KDM6A (100154376): lysine-specific demethylase 6A isoform X1 [K11447; EC 1.14.11.68]
* 110255320: lysine-specific demethylase 6A-like isoform X1 [K11447; EC 1.14.11.68]
* JMJD1C (100157328): probable JmjC domain-containing histone demethylation protein 2C isoform X2 [K11449; EC 1.14.11.-]
* BMI1 (100520800): polycomb complex protein BMI-1 [K11459]
* SIN3A (100621221): paired amphipathic helix protein Sin3a [K11644]
* DDX5 (102158045): probable ATP-dependent RNA helicase DDX5 isoform X1 [K12823; EC 5.6.2.7]
* FUS (100522185): RNA-binding protein FUS [K13098]
* PRCC (100154743): proline-rich protein PRCC [K13105]
* EWSR1 (100156911): RNA-binding protein EWS [K13209]
* BAK1 (397543): bcl-2 homologous antagonist/killer isoform X2 [K14021]
* NFKBIZ (100520981): NF-kappa-B inhibitor zeta [K14242]
* TAF15 (100518332): TATA-binding protein-associated factor 2N [K14651]
* MEN1 (100523533): menin isoform X1 [K14970]
* AFF1 (100739621): AF4/FMR2 family member 1 isoform X1 [K15184]
* MLLT1 (100517879): protein ENL isoform X1 [K15187]
* MLLT3 (100524063): protein AF-9 isoform X2 [K15187]
* CCNT1 (100737376): LOW QUALITY PROTEIN: cyclin-T1 [K15188]
* CCNT2 (100737861): cyclin-T2 isoform X1 [K15188]
* SLC45A3 (100626235): solute carrier family 45 member 3 [K15379]
* ARNT2 (100157219): aryl hydrocarbon receptor nuclear translocator 2 isoform X3 [K15589]
* ETV4 (100516755): ETS translocation variant 4 isoform X1 [K15592]
* ETV5 (100623208): ETS translocation variant 5 [K15593]
* LYL1 (100523949): LOW QUALITY PROTEIN: protein lyl-1 [K15604]
* KLF3 (100174960): Krueppel-like factor 3 [K15605]
* TLX3 (100525967): T-cell leukemia homeobox protein 3 [K15607]
* PBX3 (100152438): pre-B-cell leukemia transcription factor 3 isoform X1 [K15610]
* LMO2 (100512825): rhombotin-2 isoform X1 [K15612]
* MEIS1 (100517152): homeobox protein Meis1 isoform X4 [K15613]
* SIX1 (100156847): homeobox protein SIX1 [K15614]
* SIX4 (100153985): homeobox protein SIX4 [K15615]
* EYA1 (100737938): eyes absent homolog 1 isoform X1 [K15616; EC 3.1.3.48]
* LDB1 (780436): LIM domain-binding protein 1 [K15617]
* BCL6 (100156549): B-cell lymphoma 6 protein [K15618]
* SPINT1 (100157387): kunitz-type protease inhibitor 1 precursor [K15619]
* BAIAP3 (100515258): BAI1-associated protein 3 [K15621]
* MLF1 (100620289): myeloid leukemia factor 1 [K15622]
* SS18 (100513410): protein SSXT [K15623]
* SS18L1 (100626561): calcium-responsive transactivator isoform X1 [K15623]
* 100627608: protein SSX [K15624]
* NUPR1 (110260086): nuclear protein 1 [K15626]
* ASPSCR1 (110255923): tether containing UBX domain for GLUT4 [K15627]
* BIRC3 (100622590): LOW QUALITY PROTEIN: baculoviral IAP repeat-containing protein 3 [K16060]
* BIRC2 (100622859): baculoviral IAP repeat-containing protein 2 isoform X1 [K16060]
* HOXA10 (100620451): homeobox protein Hox-A10 [K17443]
* ID2 (654298): DNA-binding protein inhibitor ID-2 [K17693]
* DUSP6 (100622968): dual specificity protein phosphatase 6 [K21946; EC 3.1.3.16, 3.1.3.48]
* HOXA9 (100519066): homeobox protein Hox-A9 [K21950]
* HOXA11 (100521236): homeobox protein Hox-A11 [K21951]
* BCL11B (100154158): B-cell lymphoma/leukemia 11B [K22046]
